Organism: Solanum tuberosum
Source: PotatoCyc table of 20230103 (computationally predicted pathway/genome database)

Reaction steps:
1. oxaloacetate + L-glutamate <=> L-aspartate + 2-oxoglutarate (EC 2.6.1.1)
   enzyme: aspartate transaminase, encoded by Soltu.DM.03G016130, Soltu.DM.04G021890, Soltu.DM.07G008140, Soltu.DM.07G021010, Soltu.DM.08G010140, Soltu.DM.08G017480, Soltu.DM.08G026280, Soltu.DM.10G018890
2. L-aspartate + ATP => L-aspartyl-4-phosphate + ADP (EC 2.7.2.4)
   enzyme: aspartate kinase, encoded by Soltu.DM.01G000350, Soltu.DM.06G021200, Soltu.DM.11G015780
3. L-aspartyl-4-phosphate + NADPH + H+ <=> L-aspartate 4-semialdehyde + phosphate + NADP+ (EC 1.2.1.11)
   enzyme: aspartate-semialdehyde dehydrogenase, encoded by Soltu.DM.01G000360
4. L-aspartate 4-semialdehyde + NAD(P)H + H+ => L-homoserine + NAD(P)+ (EC 1.1.1.3)
   enzyme: homoserine dehydrogenase, encoded by Soltu.DM.06G021200, Soltu.DM.09G017830, Soltu.DM.11G015780, Soltu.DM.11G024150, Soltu.DM.11G024160, Soltu.DM.11G024860, Soltu.DM.11G024910, Soltu.DM.11G025000
5. L-homoserine + ATP => H+ + O-phospho-L-homoserine + ADP (EC 2.7.1.39)
   enzyme: homoserine kinase, encoded by Soltu.DM.01G051910, Soltu.DM.04G004670
6. O-phospho-L-homoserine + H2O => phosphate + L-threonine (EC 4.2.3.1)
   enzyme: threonine synthase, encoded by Soltu.DM.03G036720, Soltu.DM.06G022410

Genes (22): Soltu.DM.03G016130, Soltu.DM.04G021890, Soltu.DM.07G008140, Soltu.DM.07G021010, Soltu.DM.08G010140, Soltu.DM.08G017480, Soltu.DM.08G026280, Soltu.DM.10G018890, Soltu.DM.01G000350, Soltu.DM.06G021200, Soltu.DM.11G015780, Soltu.DM.01G000360, Soltu.DM.09G017830, Soltu.DM.11G024150, Soltu.DM.11G024160, Soltu.DM.11G024860, Soltu.DM.11G024910, Soltu.DM.11G025000, Soltu.DM.01G051910, Soltu.DM.04G004670, Soltu.DM.03G036720, Soltu.DM.06G022410

The pathway described above is: superpathway of L-threonine biosynthesis

Identifier: THRESYN-PWY
Pathway class: L-threonine Biosynthesis
Sub-pathways: L-aspartate biosynthesis; L-threonine biosynthesis; L-homoserine biosynthesis
Evidence in the reference record: computational

Summary (from the reference record of this pathway):
In AraCyc: The gene(s) encoding for the enzymes involved in threonine biosynthesis in Arabidopsis thaliana and other plants have been cloned followed by subsequent enzyme purification and identification of their functions [PMID 009501134] [PMID 9636674] [PMID 10429206]. The computational assignments of enzymes and genes to the pathway remain to be validated. In the meantime, more information on curated enzymes from other species can be obtained by clicking on the unification link for this pathway in MetaCyc (see below).
